diacylglycerol and triacylglycerol biosynthesis in Ascophyllum nodosum
Subsystem of 16bestgem Ascophyllum nodosum MALE, a genome-scale metabolic model of Ascophyllum nodosum. It holds 6 reactions and 66 genes.

1. stearoyl-glycerol-3-phosphate O-acyltransferase (RXN-1381)
   an acyl-CoA + sn-glycerol 3-phosphate → a 2-lysophosphatidate + CoA  (cytosol)
   Genes: (A_nodosum_M_contig2629_2_1 and A_nodosum_M_contig3373_1_1 and A_nodosum_M_contig280_40_1 and A_nodosum_M_contig1969_1_1 and A_nodosum_M_contig2480_8_1) or (A_nodosum_M_contig254_37_1) or (A_nodosum_M_contig1201_14_4) or (A_nodosum_M_contig1412_3_24) or (A_nodosum_M_contig14735_2_1) or (A_nodosum_M_contig1969_1_1 and A_nodosum_M_contig3373_1_1 and A_nodosum_M_contig2629_2_1) or (A_nodosum_M_contig280_40_1) or (A_nodosum_M_contig5213_6_1) or (A_nodosum_M_contig3244_2_1) or (A_nodosum_M_contig1073_2_1) or (A_nodosum_M_contig308_38_1)

2. 1-acyl-sn-glycero-3-phosphate acyltransferase (RXN-1623)
   an acyl-CoA + a 2-lysophosphatidate → a phosphatidate + CoA  (cytosol)
   Genes: (A_nodosum_M_contig2587_1_1) or (A_nodosum_M_contig774_12_1) or (A_nodosum_M_contig35_136_1) or (A_nodosum_M_contig355_38_1) or (A_nodosum_M_contig1006_13_1) or (A_nodosum_M_contig616_4_1) or (A_nodosum_M_contig50_118_1) or (A_nodosum_M_contig1679_11_2) or (A_nodosum_M_contig884_10_1) or (A_nodosum_M_contig50_89_1) or (A_nodosum_M_contig168_35_1) or (A_nodosum_M_contig359_16_1) or (A_nodosum_M_contig932_17_1) or (A_nodosum_M_contig2587_1_1 and A_nodosum_M_contig1419_7_1) or (A_nodosum_M_contig1006_13_1 and A_nodosum_M_contig616_4_1) or (A_nodosum_M_contig92_8_1 and A_nodosum_M_contig67_52_2) or (A_nodosum_M_contig1006_13_1 and A_nodosum_M_contig884_10_1 and A_nodosum_M_contig616_4_1) or (A_nodosum_M_contig1419_7_1) or (A_nodosum_M_contig8107_1_5) or (A_nodosum_M_contig919_11_1) or (A_nodosum_M_contig9301_1_1 and A_nodosum_M_contig92_47_2)

3. 3-sn-phosphatidate phosphohydrolase (PHOSPHATIDATE-PHOSPHATASE-RXN)
   a phosphatidate + H2O → a 1,2-diacyl-sn-glycerol + phosphate  (cytosol)
   Genes: (A_nodosum_M_contig974_19_2) or (A_nodosum_M_contig372_24_1) or (A_nodosum_M_contig1190_24_1) or (A_nodosum_M_contig97_66_1 and A_nodosum_M_contig593_2_1 and A_nodosum_M_contig622_10_1) or (A_nodosum_M_contig305_10_1) or (A_nodosum_M_contig227_40_1) or (A_nodosum_M_contig628_34_1) or (A_nodosum_M_contig372_23_1 and A_nodosum_M_contig372_24_1) or (A_nodosum_M_contig97_66_1 and A_nodosum_M_contig593_2_1 and A_nodosum_M_contig622_10_1 and A_nodosum_M_contig305_10_1) or (A_nodosum_M_contig372_23_1) or (A_nodosum_M_contig97_66_1) or (A_nodosum_M_contig622_10_1)

4. diacylglycerol O-acyltransferase (DIACYLGLYCEROL-O-ACYLTRANSFERASE-RXN)
   an acyl-CoA + a 1,2-diacyl-sn-glycerol → a triacyl-sn-glycerol + CoA  (cytosol)
   Genes: (A_nodosum_M_contig282_1_1 and A_nodosum_M_contig2080_2_1 and A_nodosum_M_contig261_28_1 and A_nodosum_M_contig261_26_1) or (A_nodosum_M_contig415_26_4) or (A_nodosum_M_contig51_132_8) or (A_nodosum_M_contig3361_15_5) or (A_nodosum_M_contig578_21_5) or (A_nodosum_M_contig483_15_1) or (A_nodosum_M_contig853_4_1) or (A_nodosum_M_contig254_25_4) or (A_nodosum_M_contig652_12_1) or (A_nodosum_M_contig50_36_1) or (A_nodosum_M_contig14_56_1)

5. diacylglycerol kinase (CTP dependent) (RXN-12959)
   CTP + a 1,2-diacyl-sn-glycerol → CDP + a phosphatidate + H+  (cytosol)
   Genes: A_nodosum_M_contig173_51_1

6. RXN-1641
   a phosphatidylcholine + a 1,2-diacyl-sn-glycerol → a triacyl-sn-glycerol + a 2-lysophosphatidylcholine  (cytosol)
   Genes: (A_nodosum_M_contig105_19_17 and A_nodosum_M_contig105_19_7) or (A_nodosum_M_contig105_14_3) or (A_nodosum_M_contig728_5_2) or (A_nodosum_M_contig105_14_3 and A_nodosum_M_contig105_19_17 and A_nodosum_M_contig105_19_7) or (A_nodosum_M_contig105_14_3 and A_nodosum_M_contig105_19_17 and A_nodosum_M_contig105_19_7 and A_nodosum_M_contig5079_1_5 and A_nodosum_M_contig744_11_4 and A_nodosum_M_contig744_12_1) or (A_nodosum_M_contig334_26_1)

Genes: A_nodosum_M_contig282_1_1, A_nodosum_M_contig2080_2_1, A_nodosum_M_contig261_28_1, A_nodosum_M_contig261_26_1, A_nodosum_M_contig415_26_4, A_nodosum_M_contig51_132_8, A_nodosum_M_contig3361_15_5, A_nodosum_M_contig578_21_5, A_nodosum_M_contig483_15_1, A_nodosum_M_contig853_4_1, A_nodosum_M_contig254_25_4, A_nodosum_M_contig652_12_1, A_nodosum_M_contig50_36_1, A_nodosum_M_contig14_56_1, A_nodosum_M_contig974_19_2, A_nodosum_M_contig372_24_1, A_nodosum_M_contig1190_24_1, A_nodosum_M_contig97_66_1, A_nodosum_M_contig593_2_1, A_nodosum_M_contig622_10_1, A_nodosum_M_contig305_10_1, A_nodosum_M_contig227_40_1, A_nodosum_M_contig628_34_1, A_nodosum_M_contig372_23_1, A_nodosum_M_contig173_51_1, A_nodosum_M_contig2629_2_1, A_nodosum_M_contig3373_1_1, A_nodosum_M_contig280_40_1, A_nodosum_M_contig1969_1_1, A_nodosum_M_contig2480_8_1, A_nodosum_M_contig254_37_1, A_nodosum_M_contig1201_14_4, A_nodosum_M_contig1412_3_24, A_nodosum_M_contig14735_2_1, A_nodosum_M_contig5213_6_1, A_nodosum_M_contig3244_2_1, A_nodosum_M_contig1073_2_1, A_nodosum_M_contig308_38_1, A_nodosum_M_contig2587_1_1, A_nodosum_M_contig774_12_1, A_nodosum_M_contig35_136_1, A_nodosum_M_contig355_38_1, A_nodosum_M_contig1006_13_1, A_nodosum_M_contig616_4_1, A_nodosum_M_contig50_118_1, A_nodosum_M_contig1679_11_2, A_nodosum_M_contig884_10_1, A_nodosum_M_contig50_89_1, A_nodosum_M_contig168_35_1, A_nodosum_M_contig359_16_1, A_nodosum_M_contig932_17_1, A_nodosum_M_contig1419_7_1, A_nodosum_M_contig92_8_1, A_nodosum_M_contig67_52_2, A_nodosum_M_contig8107_1_5, A_nodosum_M_contig919_11_1, A_nodosum_M_contig9301_1_1, A_nodosum_M_contig92_47_2, A_nodosum_M_contig105_19_17, A_nodosum_M_contig105_19_7, A_nodosum_M_contig105_14_3, A_nodosum_M_contig728_5_2, A_nodosum_M_contig5079_1_5, A_nodosum_M_contig744_11_4, A_nodosum_M_contig744_12_1, A_nodosum_M_contig334_26_1